Receptor: AVPR1B
Organism: Canis lupus familiaris

Ligands in cell-cell communication lists:
AVP: listed by ConnectomeDB2025; inferred from the human pair; PMID 10519430, 10780976, 12446593, 15084136, 16158071, 7929452, 9264324, 9322919, 9459574, 9864265, 9884074
OXT: listed by ConnectomeDB2025; inferred from the human pair; PMID 17283236